Glutathione metabolism in Teratosphaeria nubilosa

Class: Sulfur metabolism. Proteins placed by automatic annotation (unreviewed entries).

Member: glutathione gamma-glutamate hydrolase (EC 3.4.19.13); gamma-glutamyltransferase (EC 2.3.2.2). Genes: EJ03DRAFT_327537 (A0A6G1L8K3)
  glutathione + H2O = L-cysteinylglycine + L-glutamate [RHEA:28807]
  an N-terminal (5-L-glutamyl)-[peptide] + an alpha-amino acid = 5-L-glutamyl amino acid + an N-terminal L-alpha-aminoacyl-[peptide] [RHEA:23904]
  an S-substituted glutathione + H2O = an S-substituted L-cysteinylglycine + L-glutamate [RHEA:59468]
